Pentose and glucuronate interconversions - Flavobacterium alkalisoli
KEGG pathway fak00040
Organism: Flavobacterium alkalisoli (Prokaryotes > Bacteria > Bacteroidota > Flavobacterium)
Derived from the reference map by orthology, which does not show that the pathway is active here.
Class: Metabolism > Carbohydrate metabolism

## Reactions
  UDP-glucose <=> UDP-glucuronate. UDP-glucose + H2O + 2 NAD+ <=> UDP-glucuronate + 2 NADH + 2 H+ (R00286, EC 1.1.1.22). Catalysed by UDPglucose 6-dehydrogenase: FUA48_07630.
  D-Xylulose <=> D-Xylulose 5-phosphate. ATP + D-Xylulose <=> ADP + D-Xylulose 5-phosphate (R01639, EC 2.7.1.17). Catalysed by xylulokinase: FUA48_15120.
  D-Glucuronate <=> D-Fructuronate (R01482, EC 5.3.1.12). Catalysed by glucuronate isomerase: uxaC (FUA48_15815).
  D-Mannonate <=> 2-Dehydro-3-deoxy-D-gluconate. D-Mannonate <=> 2-Dehydro-3-deoxy-D-gluconate + H2O (R05606, EC 4.2.1.8). Catalysed by mannonate dehydratase: uxuA (FUA48_15810).
  D-Galacturonate <=> D-Tagaturonate (R01983, EC 5.3.1.12). Catalysed by glucuronate isomerase: uxaC.
  D-Xylose <=> D-Xylulose (R01432, EC 5.3.1.5). Catalysed by xylose isomerase: xylA (FUA48_15125), xylA (FUA48_15865).
  D-Ribulose 5-phosphate <=> D-Xylulose 5-phosphate (R01529, EC 5.1.3.1). Catalysed by ribulose-phosphate 3-epimerase: FUA48_01145.
